Tetrahydrofolate interconversion in Natrarchaeobaculum aegyptiacum

Class: One-carbon metabolism. Proteins placed by automatic annotation (unreviewed entries).

Member: glycine hydroxymethyltransferase (EC 2.1.2.1). Genes: glyA (B1756_03545, A0A2Z2HPF3)
  (6R)-5,10-methylene-5,6,7,8-tetrahydrofolate + glycine + H2O = (6S)-5,6,7,8-tetrahydrofolate + L-serine [RHEA:15481]
Member: formate--tetrahydrofolate ligase (EC 6.3.4.3). Genes: fhs (B1756_16640, A0A2Z2HWG3)
  (6S)-5,6,7,8-tetrahydrofolate + formate + ATP = (6R)-10-formyltetrahydrofolate + ADP + phosphate [RHEA:20221]
Member: methylenetetrahydrofolate dehydrogenase (NADP(+)) (EC 1.5.1.5); methenyltetrahydrofolate cyclohydrolase (EC 3.5.4.9). Genes: folD (B1756_03910, A0A2Z2HPL8)
  (6R)-5,10-methylene-5,6,7,8-tetrahydrofolate + NADP(+) = (6R)-5,10-methenyltetrahydrofolate + NADPH [RHEA:22812]
  (6R)-5,10-methenyltetrahydrofolate + H2O = (6R)-10-formyltetrahydrofolate + H(+) [RHEA:23700]
Member: methenyltetrahydrofolate cyclohydrolase (EC 3.5.4.9); methylenetetrahydrofolate dehydrogenase (NADP(+)) (EC 1.5.1.5). Genes: folD (B1756_16690, A0A2Z2HVG0)
  (6R)-5,10-methenyltetrahydrofolate + H2O = (6R)-10-formyltetrahydrofolate + H(+) [RHEA:23700]
  (6R)-5,10-methylene-5,6,7,8-tetrahydrofolate + NADP(+) = (6R)-5,10-methenyltetrahydrofolate + NADPH [RHEA:22812]
Other members. Genes: B1756_16700 (A0A2Z2HWH1)
